# Fatty acid biosynthesis - Rhodococcus qingshengii
KEGG pathway rqi00061
Organism: Rhodococcus qingshengii (Prokaryotes > Bacteria > Actinomycetota > Rhodococcus)
Derived from the reference map by orthology, which does not show that the pathway is active here.
Class: Metabolism > Lipid metabolism

Fatty acid biosynthesis, elongation (module M00083, complete in this genome):
1) Acetyl-[acyl-carrier protein] + Malonyl-[acyl-carrier protein] => Acetoacetyl-[acp]. Acetyl-[acyl-carrier protein] + Malonyl-[acyl-carrier protein] <=> Acetoacetyl-[acp] + CO2 + Acyl-carrier protein (R04355, EC 2.3.1.-). Catalysed by fatty acid synthase, bacteria type: C1M55_19195.
2) Acetoacetyl-[acp] <=> (3R)-3-Hydroxybutanoyl-[acyl-carrier protein]. (3R)-3-Hydroxybutanoyl-[acyl-carrier protein] + NADP+ <=> Acetoacetyl-[acp] + NADPH + H+ (R04533, EC 1.1.1.100, 2.3.1.-). Catalysed by 3-oxoacyl-[acyl-carrier protein] reductase: C1M55_26270, C1M55_04420, C1M55_05525, C1M55_27485, C1M55_27655, C1M55_24665, C1M55_18330, C1M55_18960, C1M55_25060, C1M55_26415, C1M55_24010, C1M55_28485; fatty acid synthase, bacteria type: C1M55_19195.
3) (3R)-3-Hydroxybutanoyl-[acyl-carrier protein] <=> But-2-enoyl-[acyl-carrier protein]. (3R)-3-Hydroxybutanoyl-[acyl-carrier protein] <=> But-2-enoyl-[acyl-carrier protein] + H2O (R04428, EC 2.3.1.-). Catalysed by fatty acid synthase, bacteria type: C1M55_19195.
4) But-2-enoyl-[acyl-carrier protein] <=> Butyryl-[acp]. Butyryl-[acp] + NAD+ <=> But-2-enoyl-[acyl-carrier protein] + NADH + H+ (R04429, EC 2.3.1.-). Catalysed by fatty acid synthase, bacteria type: C1M55_19195.
5) Butyryl-[acp] + Malonyl-[acyl-carrier protein] => 3-Oxohexanoyl-[acp]. Butyryl-[acp] + Malonyl-[acyl-carrier protein] <=> 3-Oxohexanoyl-[acp] + CO2 + Acyl-carrier protein (R04952, EC 2.3.1.-). Catalysed by fatty acid synthase, bacteria type: C1M55_19195.
6) 3-Oxohexanoyl-[acp] <=> (3R)-3-Hydroxyhexanoyl-[acyl-carrier protein]. (3R)-3-Hydroxyhexanoyl-[acyl-carrier protein] + NADP+ <=> 3-Oxohexanoyl-[acp] + NADPH + H+ (R04953, EC 1.1.1.100, 2.3.1.-). Catalysed by 3-oxoacyl-[acyl-carrier protein] reductase: C1M55_26270, C1M55_04420, C1M55_05525, C1M55_27485, C1M55_27655, C1M55_24665, C1M55_18330, C1M55_18960, C1M55_25060, C1M55_26415, C1M55_24010, C1M55_28485; fatty acid synthase, bacteria type: C1M55_19195.
7) (3R)-3-Hydroxyhexanoyl-[acyl-carrier protein] <=> trans-Hex-2-enoyl-[acp]. (3R)-3-Hydroxyhexanoyl-[acyl-carrier protein] <=> trans-Hex-2-enoyl-[acp] + H2O (R04954, EC 2.3.1.-). Catalysed by fatty acid synthase, bacteria type: C1M55_19195.
8) trans-Hex-2-enoyl-[acp] <=> Hexanoyl-[acp]. Hexanoyl-[acp] + NAD+ <=> trans-Hex-2-enoyl-[acp] + NADH + H+ (R04955, EC 2.3.1.-). Catalysed by fatty acid synthase, bacteria type: C1M55_19195.
9) Hexanoyl-[acp] + Malonyl-[acyl-carrier protein] => 3-Oxooctanoyl-[acp]. Hexanoyl-[acp] + Malonyl-[acyl-carrier protein] <=> 3-Oxooctanoyl-[acp] + CO2 + Acyl-carrier protein (R04957, EC 2.3.1.-). Catalysed by fatty acid synthase, bacteria type: C1M55_19195.
10) 3-Oxooctanoyl-[acp] <=> (3R)-3-Hydroxyoctanoyl-[acyl-carrier protein]. (3R)-3-Hydroxyoctanoyl-[acyl-carrier protein] + NADP+ <=> 3-Oxooctanoyl-[acp] + NADPH + H+ (R04536, EC 1.1.1.100, 2.3.1.-). Catalysed by 3-oxoacyl-[acyl-carrier protein] reductase: C1M55_26270, C1M55_04420, C1M55_05525, C1M55_27485, C1M55_27655, C1M55_24665, C1M55_18330, C1M55_18960, C1M55_25060, C1M55_26415, C1M55_24010, C1M55_28485; fatty acid synthase, bacteria type: C1M55_19195.
11) (3R)-3-Hydroxyoctanoyl-[acyl-carrier protein] <=> trans-Oct-2-enoyl-[acp]. (3R)-3-Hydroxyoctanoyl-[acyl-carrier protein] <=> trans-Oct-2-enoyl-[acp] + H2O (R04537, EC 2.3.1.-). Catalysed by fatty acid synthase, bacteria type: C1M55_19195.
12) trans-Oct-2-enoyl-[acp] <=> Octanoyl-[acp]. Octanoyl-[acp] + NAD+ <=> trans-Oct-2-enoyl-[acp] + NADH + H+ (R04958, EC 2.3.1.-). Catalysed by fatty acid synthase, bacteria type: C1M55_19195.
13) Octanoyl-[acp] + Malonyl-[acyl-carrier protein] => 3-Oxodecanoyl-[acp]. Octanoyl-[acp] + Malonyl-[acyl-carrier protein] <=> 3-Oxodecanoyl-[acp] + CO2 + Acyl-carrier protein (R04960, EC 2.3.1.-). Catalysed by fatty acid synthase, bacteria type: C1M55_19195.
14) 3-Oxodecanoyl-[acp] <=> (3R)-3-Hydroxydecanoyl-[acyl-carrier protein]. (3R)-3-Hydroxydecanoyl-[acyl-carrier protein] + NADP+ <=> 3-Oxodecanoyl-[acp] + NADPH (R04534, EC 1.1.1.100, 2.3.1.-). Catalysed by 3-oxoacyl-[acyl-carrier protein] reductase: C1M55_26270, C1M55_04420, C1M55_05525, C1M55_27485, C1M55_27655, C1M55_24665, C1M55_18330, C1M55_18960, C1M55_25060, C1M55_26415, C1M55_24010, C1M55_28485; fatty acid synthase, bacteria type: C1M55_19195.
15) (3R)-3-Hydroxydecanoyl-[acyl-carrier protein] <=> trans-Dec-2-enoyl-[acp]. (3R)-3-Hydroxydecanoyl-[acyl-carrier protein] <=> trans-Dec-2-enoyl-[acp] + H2O (R04535, EC 2.3.1.-). Catalysed by fatty acid synthase, bacteria type: C1M55_19195.
16) trans-Dec-2-enoyl-[acp] <=> Decanoyl-[acp]. Decanoyl-[acp] + NAD+ <=> trans-Dec-2-enoyl-[acp] + NADH + H+ (R04961, EC 2.3.1.-). Catalysed by fatty acid synthase, bacteria type: C1M55_19195.
17) Decanoyl-[acp] + Malonyl-[acyl-carrier protein] => 3-Oxododecanoyl-[acp]. Decanoyl-[acp] + Malonyl-[acyl-carrier protein] <=> 3-Oxododecanoyl-[acp] + CO2 + Acyl-carrier protein (R04963, EC 2.3.1.-). Catalysed by fatty acid synthase, bacteria type: C1M55_19195.
18) 3-Oxododecanoyl-[acp] <=> (3R)-3-Hydroxydodecanoyl-[acyl-carrier protein]. (3R)-3-Hydroxydodecanoyl-[acyl-carrier protein] + NADP+ <=> 3-Oxododecanoyl-[acp] + NADPH + H+ (R04964, EC 1.1.1.100, 2.3.1.-). Catalysed by 3-oxoacyl-[acyl-carrier protein] reductase: C1M55_26270, C1M55_04420, C1M55_05525, C1M55_27485, C1M55_27655, C1M55_24665, C1M55_18330, C1M55_18960, C1M55_25060, C1M55_26415, C1M55_24010, C1M55_28485; fatty acid synthase, bacteria type: C1M55_19195.
19) (3R)-3-Hydroxydodecanoyl-[acyl-carrier protein] <=> trans-Dodec-2-enoyl-[acp]. (3R)-3-Hydroxydodecanoyl-[acyl-carrier protein] <=> trans-Dodec-2-enoyl-[acp] + H2O (R04965, EC 2.3.1.-). Catalysed by fatty acid synthase, bacteria type: C1M55_19195.
20) trans-Dodec-2-enoyl-[acp] <=> Dodecanoyl-[acyl-carrier protein]. Dodecanoyl-[acyl-carrier protein] + NAD+ <=> trans-Dodec-2-enoyl-[acp] + NADH + H+ (R04724, EC 2.3.1.-). Catalysed by fatty acid synthase, bacteria type: C1M55_19195.
21) Dodecanoyl-[acyl-carrier protein] + Malonyl-[acyl-carrier protein] => 3-Oxotetradecanoyl-[acp]. Dodecanoyl-[acyl-carrier protein] + Malonyl-[acyl-carrier protein] <=> 3-Oxotetradecanoyl-[acp] + CO2 + Acyl-carrier protein (R04726, EC 2.3.1.-). Catalysed by fatty acid synthase, bacteria type: C1M55_19195.
22) 3-Oxotetradecanoyl-[acp] <=> (3R)-3-Hydroxytetradecanoyl-[acyl-carrier protein]. (3R)-3-Hydroxytetradecanoyl-[acyl-carrier protein] + NADP+ <=> 3-Oxotetradecanoyl-[acp] + NADPH + H+ (R04566, EC 1.1.1.100, 2.3.1.-). Catalysed by 3-oxoacyl-[acyl-carrier protein] reductase: C1M55_26270, C1M55_04420, C1M55_05525, C1M55_27485, C1M55_27655, C1M55_24665, C1M55_18330, C1M55_18960, C1M55_25060, C1M55_26415, C1M55_24010, C1M55_28485; fatty acid synthase, bacteria type: C1M55_19195.
23) (3R)-3-Hydroxytetradecanoyl-[acyl-carrier protein] <=> trans-Tetradec-2-enoyl-[acp]. (3R)-3-Hydroxytetradecanoyl-[acyl-carrier protein] <=> trans-Tetradec-2-enoyl-[acp] + H2O (R04568, EC 2.3.1.-). Catalysed by fatty acid synthase, bacteria type: C1M55_19195.
24) trans-Tetradec-2-enoyl-[acp] <=> Tetradecanoyl-[acp]. Tetradecanoyl-[acp] + NAD+ <=> trans-Tetradec-2-enoyl-[acp] + NADH + H+ (R04966, EC 2.3.1.-). Catalysed by fatty acid synthase, bacteria type: C1M55_19195.
25) Tetradecanoyl-[acp] + Malonyl-[acyl-carrier protein] => 3-Oxohexadecanoyl-[acp]. Tetradecanoyl-[acp] + Malonyl-[acyl-carrier protein] <=> 3-Oxohexadecanoyl-[acp] + CO2 + Acyl-carrier protein (R04968, EC 2.3.1.-). Catalysed by fatty acid synthase, bacteria type: C1M55_19195.
26) 3-Oxohexadecanoyl-[acp] <=> (3R)-3-Hydroxypalmitoyl-[acyl-carrier protein]. (3R)-3-Hydroxypalmitoyl-[acyl-carrier protein] + NADP+ <=> 3-Oxohexadecanoyl-[acp] + NADPH + H+ (R04543, EC 1.1.1.100, 2.3.1.-). Catalysed by 3-oxoacyl-[acyl-carrier protein] reductase: C1M55_26270, C1M55_04420, C1M55_05525, C1M55_27485, C1M55_27655, C1M55_24665, C1M55_18330, C1M55_18960, C1M55_25060, C1M55_26415, C1M55_24010, C1M55_28485; fatty acid synthase, bacteria type: C1M55_19195.
27) (3R)-3-Hydroxypalmitoyl-[acyl-carrier protein] <=> trans-Hexadec-2-enoyl-[acp]. (3R)-3-Hydroxypalmitoyl-[acyl-carrier protein] <=> trans-Hexadec-2-enoyl-[acp] + H2O (R04544, EC 2.3.1.-). Catalysed by fatty acid synthase, bacteria type: C1M55_19195.
28) trans-Hexadec-2-enoyl-[acp] <=> Hexadecanoyl-[acp]. Hexadecanoyl-[acp] + NAD+ <=> trans-Hexadec-2-enoyl-[acp] + NADH + H+ (R04969, EC 2.3.1.-). Catalysed by fatty acid synthase, bacteria type: C1M55_19195.

Fatty acid biosynthesis, initiation (module M00082, complete in this genome):
1) Acetyl-CoA <=> Malonyl-CoA. ATP + Acetyl-CoA + HCO3- <=> ADP + Orthophosphate + Malonyl-CoA (R00742, EC 6.4.1.2). Catalysed by acetyl-CoA carboxylase biotin carboxyl carrier protein: C1M55_11125; acetyl-CoA/propionyl-CoA/long-chain acyl-CoA carboxylase, biotin carboxylase, biotin carboxyl carrier protein: C1M55_10790, C1M55_06175; acetyl-CoA/propionyl-CoA carboxylase carboxyl transferase subunit: C1M55_18110.
2) Malonyl-CoA => Malonyl-[acyl-carrier protein]. Malonyl-CoA + Acyl-carrier protein <=> CoA + Malonyl-[acyl-carrier protein] (R01626, EC 2.3.1.39, 2.3.1.-). Catalysed by [acyl-carrier-protein] S-malonyltransferase: C1M55_18095; fatty acid synthase, bacteria type: C1M55_19195.
3) From the substrate of step 1: Acetyl-CoA => Acetyl-[acyl-carrier protein]. Acetyl-CoA + Acyl-carrier protein <=> CoA + Acetyl-[acyl-carrier protein] (R01624, EC 2.3.1.-). Catalysed by fatty acid synthase, bacteria type: C1M55_19195.
4) Acetyl-[acyl-carrier protein] + Malonyl-[acyl-carrier protein] => Acetoacetyl-[acp]. Reaction R04355 (C1M55_19195), as in step 1 of module M00083.

Further reactions:
  Hexadecanoic acid => Palmitoyl-CoA. ATP + Hexadecanoic acid + CoA <=> AMP + Palmitoyl-CoA + Diphosphate (R01280, EC 6.2.1.3). Catalysed by long-chain-fatty-acid---CoA ligase: C1M55_26200, C1M55_00450, C1M55_00645, C1M55_02120, C1M55_27720, C1M55_17655, C1M55_19970, C1M55_20225, C1M55_27695, C1M55_28425.
  3-Oxoacyl-[acyl-carrier protein] <=> (3R)-3-Hydroxyacyl-[acyl-carrier protein]. (3R)-3-Hydroxyacyl-[acyl-carrier protein] + NADP+ <=> 3-Oxoacyl-[acyl-carrier protein] + NADPH + H+ (R02767, EC 1.1.1.100). Catalysed by 3-oxoacyl-[acyl-carrier protein] reductase: C1M55_26270, C1M55_04420, C1M55_05525, C1M55_27485, C1M55_27655, C1M55_24665, C1M55_18330, C1M55_18960, C1M55_25060, C1M55_26415, C1M55_24010, C1M55_28485.
  Hexadecanoyl-[acp] + Malonyl-[acyl-carrier protein] => 3-Oxostearoyl-[acp]. Hexadecanoyl-[acp] + Malonyl-[acyl-carrier protein] <=> 3-Oxostearoyl-[acp] + Acyl-carrier protein + CO2 (R07762, EC 2.3.1.-). Catalysed by fatty acid synthase, bacteria type: C1M55_19195.
  3-Oxostearoyl-[acp] <=> (3R)-3-Hydroxyoctadecanoyl-[acyl-carrier protein]. 3-Oxostearoyl-[acp] + NADPH + H+ <=> (3R)-3-Hydroxyoctadecanoyl-[acyl-carrier protein] + NADP+ (R07763, EC 1.1.1.100, 2.3.1.-). Catalysed by 3-oxoacyl-[acyl-carrier protein] reductase: C1M55_26270, C1M55_04420, C1M55_05525, C1M55_27485, C1M55_27655, C1M55_24665, C1M55_18330, C1M55_18960, C1M55_25060, C1M55_26415, C1M55_24010, C1M55_28485; fatty acid synthase, bacteria type: C1M55_19195.
  (3R)-3-Hydroxyoctadecanoyl-[acyl-carrier protein] <=> (2E)-Octadecenoyl-[acp]. (3R)-3-Hydroxyoctadecanoyl-[acyl-carrier protein] <=> (2E)-Octadecenoyl-[acp] + H2O (R07764, EC 2.3.1.-). Catalysed by fatty acid synthase, bacteria type: C1M55_19195.
  (2E)-Octadecenoyl-[acp] <=> Octadecanoyl-[acyl-carrier protein]. (2E)-Octadecenoyl-[acp] + NADH + H+ <=> Octadecanoyl-[acyl-carrier protein] + NAD+ (R07765, EC 2.3.1.-). Catalysed by fatty acid synthase, bacteria type: C1M55_19195.
  Octadecanoyl-[acyl-carrier protein] => Oleoyl-[acyl-carrier protein]. Octadecanoyl-[acyl-carrier protein] + 2 Reduced ferredoxin + Oxygen + 2 H+ <=> Oleoyl-[acyl-carrier protein] + 2 Oxidized ferredoxin + 2 H2O (R03370, EC 1.14.19.2). Catalysed by acyl-[acyl-carrier protein] desaturase: C1M55_24415.
  Hexadecanoyl-[acp] => Hexadecenoyl-[acyl-carrier protein]. Hexadecanoyl-[acp] + 2 Reduced ferredoxin + Oxygen + 2 H+ <=> Hexadecenoyl-[acyl-carrier protein] + 2 Oxidized ferredoxin + 2 H2O (R08161, EC 1.14.19.2). Catalysed by acyl-[acyl-carrier protein] desaturase: C1M55_24415.
  Hexadecanoyl-[acp] => Palmitoyl-CoA. Hexadecanoyl-[acp] + CoA <=> Palmitoyl-CoA + Acyl-carrier protein (R10700, EC 2.3.1.-). Catalysed by fatty acid synthase, bacteria type: C1M55_19195.
  Long-chain fatty acid => Long-chain acyl-CoA. ATP + Long-chain fatty acid + CoA <=> AMP + Diphosphate + Long-chain acyl-CoA (R00390, EC 6.2.1.3). Catalysed by long-chain-fatty-acid---CoA ligase: C1M55_26200, C1M55_00450, C1M55_00645, C1M55_02120, C1M55_27720, C1M55_17655, C1M55_19970, C1M55_20225, C1M55_27695, C1M55_28425.
  Malonyl-CoA + Acetyl-CoA => Long-chain acyl-CoA. Acetyl-CoA + n Malonyl-CoA + n NADPH + n NADH + 2n H+ <=> Long-chain acyl-CoA + n CoA + n CO2 + n NADP+ + n NAD+ + n H2O (R12328, EC 2.3.1.-). Catalysed by fatty acid synthase, bacteria type: C1M55_19195.

Other genes on the map:
  C1M55_18100: acyl carrier protein [K02078]

Modules complete in this genome:
  beta-Oxidation, acyl-CoA synthesis (M00086)
  Fatty acid biosynthesis, initiation (M00082)
  Fatty acid biosynthesis, elongation (M00083)
